Nonribosomal peptide structures - Acetobacter orientalis
KEGG pathway aot01054
Organism: Acetobacter orientalis (Prokaryotes > Bacteria > Alphaproteobacteria > Acetobacter)
Genes are placed on KEGG's reference pathway by orthology. The organism may not use every step.
Class: Metabolism > Metabolism of terpenoids and polyketides

Genes
- AcetOri_orf04779: aspartate racemase [K01779; EC 5.1.1.13]
- AcetOri_orf04814: aspartate racemase [K01779; EC 5.1.1.13]
